Pyridoxine 5'-phosphate biosynthesis in Salmonella enterica subsp. enterica serovar Typhimurium str. SL1344

Class: Cofactor biosynthesis. Proteins placed by automatic annotation (unreviewed entries).

Sub-pathway: pyridoxine 5'-phosphate from D-erythrose 4-phosphate
Step 1 of 5: erythrose-4-phosphate dehydrogenase (EC 1.2.1.72). Genes: epd (SL1344_3046, A0A0H3NFU2)
  D-erythrose 4-phosphate + NAD(+) + H2O = 4-phospho-D-erythronate + NADH + 2 H(+) [RHEA:12056]
Step 2 of 5: 4-phosphoerythronate dehydrogenase (EC 1.1.1.290). Genes: pdxB (SL1344_2339, A0A0H3NP42)
  4-phospho-D-erythronate + NAD(+) = (R)-3-hydroxy-2-oxo-4-phosphooxybutanoate + NADH + H(+) [RHEA:18829]
Step 3 of 5: phosphoserine transaminase (EC 2.6.1.52). Genes: serC (SL1344_0914, A0A0H3NJP4)
  4-(phosphooxy)-L-threonine + 2-oxoglutarate = (R)-3-hydroxy-2-oxo-4-phosphooxybutanoate + L-glutamate [RHEA:16573]
  O-phospho-L-serine + 2-oxoglutarate = 3-phosphooxypyruvate + L-glutamate [RHEA:14329]
Step 4 of 5: 4-hydroxythreonine-4-phosphate dehydrogenase (EC 1.1.1.262). Genes: pdxAa (SL1344_0092, A0A0H3N7V2)
  4-(phosphooxy)-L-threonine + NAD(+) = 3-amino-2-oxopropyl phosphate + CO2 + NADH [RHEA:32275]
Step 5 of 5: pyridoxine 5'-phosphate synthase (EC 2.6.99.2). Genes: pdxJ (SL1344_2540, A0A0H3NEE2)
  3-amino-2-oxopropyl phosphate + 1-deoxy-D-xylulose 5-phosphate = pyridoxine 5'-phosphate + phosphate + 2 H2O + H(+) [RHEA:15265]
